16bestgem Ectocarpus fasciculatus MALE, a genome-scale metabolic model of Ectocarpus fasciculatus: subsystems with one or two reactions (part 11 of 12)

- UDP-N-acetyl-α-D-muramoyl-L-alanyl-γ-D-glutamyl-L-lysyl-D-alanyl-D-alanine + di-trans,octa-cis-undecaprenyl phosphate <-> Und-PP-Mur2Ac-L-Ala-γ-D-Glu-L-Lys-D-Ala-D-Ala + UMP in the cytosol. MraY transferase, encoded by E_fasciculatus_M_contig135_3033_1.
Subsystem: peptidoglycan biosynthesis II (staphylococci)

- itaconate + GTP + coenzyme A -> itaconyl-CoA + GDP + phosphate in the cytosol. Itaconate:CoA ligase (IDP-forming), encoded by (E_fasciculatus_M_contig147_3695_1) or (E_fasciculatus_M_contig226_7562_1).
Subsystem: itaconate degradation

- (2E,6E)-farnesyl diphosphate + 8 3-methylbut-3-en-1-yl diphosphate -> di-trans,octa-cis-undecaprenyl diphosphate + 8 diphosphate in the cytosol. di-trans,poly-cis-Decaprenyl-diphosphate:isopentenyl-diphosphate, encoded by (E_fasciculatus_M_contig114_1693_1) or (E_fasciculatus_M_contig129_2553_1).
Subsystem: di-trans,poly-cis-undecaprenyl phosphate biosynthesis

- spermine + dioxygen + H2O -> spermidine + 3-aminopropanal + hydrogen peroxide in the cytosol. poylamine oxidase, encoded by (E_fasciculatus_M_contig66_16139_1 and E_fasciculatus_M_contig66_16138_1) or (E_fasciculatus_M_contig178_5262_1) or (E_fasciculatus_M_contig152_4113_1 and E_fasciculatus_M_contig148_3726_1).
Subsystem: beta-alanine biosynthesis IV

- spermine + dioxygen + H2O -> spermidine + 3-aminopropanal + hydrogen peroxide in the cytosol. poylamine oxidase, encoded by (E_fasciculatus_M_contig66_16139_1 and E_fasciculatus_M_contig66_16138_1) or (E_fasciculatus_M_contig178_5262_1) or (E_fasciculatus_M_contig152_4113_1 and E_fasciculatus_M_contig148_3726_1).
Subsystem: spermine and spermidine degradation III

- S-adenosyl-L-methionine + orcinol -> H+ + 3-methoxy-5-hydroxytoluene + S-adenosyl-L-homocysteine in the cytosol. RXN-9017, encoded by (E_fasciculatus_M_contig79_17473_1) or (E_fasciculatus_M_contig79_17475_1) or (E_fasciculatus_M_contig126_2407_1 and E_fasciculatus_M_contig79_17475_1 and E_fasciculatus_M_contig713_16906_1 and E_fasciculatus_M_contig79_17473_1) or (E_fasciculatus_M_contig126_2407_1 and E_fasciculatus_M_contig713_16906_1).
Subsystem: 3,5-dimethoxytoluene biosynthesis

- a tRNAGln + L-glutamate + ATP -> an L-glutamyl-[tRNAGln] + AMP + diphosphate in the cytosol. RXN-9386, encoded by E_fasciculatus_M_contig110_1449_1.
Subsystem: glutaminyl-tRNAgln biosynthesis via transamidation

- a (3R)-3-hydroxydodecanoyl-[acp] -> a (2E)-dodec-2-enoyl-[acp] + H2O in the cytosol. (3R)-3-Hydroxybutanoyl-[acyl-carrier-protein] hydro-lyase, encoded by E_fasciculatus_M_contig39_11955_1.
Subsystem: oleate biosynthesis IV (anaerobic)

- a palmitoyl-[acp] + H2O -> palmitate + a soluble [acyl-carrier protein] + H+ in the cytosol. fatty-acyl-ACP hydrolase, encoded by (E_fasciculatus_M_contig137_3078_1) or (E_fasciculatus_M_contig183_5556_1) or (E_fasciculatus_M_contig2_6423_1) or (E_fasciculatus_M_contig2_6423_1 and E_fasciculatus_M_contig137_3078_1).
Subsystem: mycobacterial sulfolipid biosynthesis

- a palmitoleoyl-[acp] + H2O -> palmitoleate + a soluble [acyl-carrier protein] + H+ in the cytosol. RXN-9550, encoded by (E_fasciculatus_M_contig137_3078_1) or (E_fasciculatus_M_contig183_5556_1) or (E_fasciculatus_M_contig2_6423_1) or (E_fasciculatus_M_contig2_6423_1 and E_fasciculatus_M_contig137_3078_1).
Subsystem: palmitoleate biosynthesis II (plants and bacteria)

- stearoyl-CoA + H2O -> coenzyme A + H+ + stearate in the cytosol. fatty-acid-CoA thioesterase (octadecanoate), encoded by (E_fasciculatus_M_contig12_2114_1) or (E_fasciculatus_M_contig4_12390_1).
Subsystem: stearate biosynthesis III (fungi)

- stearoyl-CoA + H2O -> coenzyme A + H+ + stearate in the cytosol. fatty-acid-CoA thioesterase (octadecanoate), encoded by (E_fasciculatus_M_contig12_2114_1) or (E_fasciculatus_M_contig4_12390_1).
Subsystem: sporopollenin precursors biosynthesis

- a (3R)-3-hydroxydecanoyl-[acp] -> a (2E)-dec-2-enoyl-[acp] + H2O in the cytosol. (3R)-3-hydroxydecanoyl-[acyl-carrier protein] hydro-lyase, encoded by E_fasciculatus_M_contig39_11955_1.
Subsystem: (5Z)-dodecenoate biosynthesis I

- oleoyl-CoA + a glycerolipid <-> a [glycerolipid]-oleate + coenzyme A in the cytosol. RXN-9670, encoded by (E_fasciculatus_M_contig163_4676_1) or (E_fasciculatus_M_contig22_7369_1) or (E_fasciculatus_M_contig140_3431_1) or (E_fasciculatus_M_contig6_15435_1) or (E_fasciculatus_M_contig67_16219_1) or (E_fasciculatus_M_contig39_12043_1) or (E_fasciculatus_M_contig33_10900_1 and E_fasciculatus_M_contig31_10525_1) or (E_fasciculatus_M_contig67_16217_1 and E_fasciculatus_M_contig67_16218_1).
Subsystem: linoleate biosynthesis I (plants)

- oleoyl-CoA + a glycerolipid <-> a [glycerolipid]-oleate + coenzyme A in the cytosol. RXN-9670, encoded by (E_fasciculatus_M_contig163_4676_1) or (E_fasciculatus_M_contig22_7369_1) or (E_fasciculatus_M_contig140_3431_1) or (E_fasciculatus_M_contig6_15435_1) or (E_fasciculatus_M_contig67_16219_1) or (E_fasciculatus_M_contig39_12043_1) or (E_fasciculatus_M_contig33_10900_1 and E_fasciculatus_M_contig31_10525_1) or (E_fasciculatus_M_contig67_16217_1 and E_fasciculatus_M_contig67_16218_1).
Subsystem: dimorphecolate biosynthesis

- dimethyl(3-oxopropyl)sulfanium + H2O + NAD+ -> dimethylsulfoniopropanoate + NADH + 2 H+ in the cytosol. RXN-9758, encoded by (E_fasciculatus_M_contig153_4142_1 and E_fasciculatus_M_contig32_10662_1) or (E_fasciculatus_M_contig32_10662_1) or (E_fasciculatus_M_contig153_4142_1).
Subsystem: dimethylsulfoniopropanoate biosynthesis I (Wollastonia)

- dimethyl(3-oxopropyl)sulfanium + H2O + NAD+ -> dimethylsulfoniopropanoate + NADH + 2 H+ in the cytosol. RXN-9758, encoded by (E_fasciculatus_M_contig153_4142_1 and E_fasciculatus_M_contig32_10662_1) or (E_fasciculatus_M_contig32_10662_1) or (E_fasciculatus_M_contig153_4142_1).
Subsystem: dimethylsulfoniopropanoate biosynthesis II (Spartina)

- glutathione + a reduced glutaredoxin + 2 H+ + arsenate -> arsenous acid + a [glutaredoxin]-glutathione disulfide + H2O in the cytosol. arsenate reductase (glutaredoxin), encoded by (E_fasciculatus_M_contig57_14974_1) or (E_fasciculatus_M_contig69_16461_1) or (E_fasciculatus_M_contig69_16436_1).
Subsystem: arsenate detoxification III

- glutathione + a reduced glutaredoxin + 2 H+ + arsenate -> arsenous acid + a [glutaredoxin]-glutathione disulfide + H2O in the cytosol. arsenate reductase (glutaredoxin), encoded by (E_fasciculatus_M_contig57_14974_1) or (E_fasciculatus_M_contig69_16461_1) or (E_fasciculatus_M_contig69_16436_1).
Subsystem: arsenic detoxification (plants)

- mannuronan -> alginate in the cytosol. RXN-9839, encoded by (E_fasciculatus_M_contig17_4935_1 and E_fasciculatus_M_contig17_4934_1) or (E_fasciculatus_M_contig169_4871_1) or (E_fasciculatus_M_contig172_5121_1) or (E_fasciculatus_M_contig93_18775_1) or (E_fasciculatus_M_contig76_17250_1).
Subsystem: alginate biosynthesis II (bacterial)

- mannuronan -> alginate in the cytosol. RXN-9839, encoded by (E_fasciculatus_M_contig17_4935_1 and E_fasciculatus_M_contig17_4934_1) or (E_fasciculatus_M_contig169_4871_1) or (E_fasciculatus_M_contig172_5121_1) or (E_fasciculatus_M_contig93_18775_1) or (E_fasciculatus_M_contig76_17250_1).
Subsystem: alginate biosynthesis I (algal)

- 2-chloro-cis-dienelactone + H2O -> H+ + 2-chloromaleylacetate in the cytosol. rxn03801, encoded by (E_fasciculatus_M_contig5_14094_1) or (E_fasciculatus_M_contig39_11941_1 and E_fasciculatus_M_contig39_11942_1) or (E_fasciculatus_M_contig93_18809_1) or (E_fasciculatus_M_contig146_3659_1) or (E_fasciculatus_M_contig39_11941_1).
Subsystem: 3,5-dichlorocatechol degradation

- trans-dienelactone + H2O -> H+ + 2-maleylacetate in the cytosol. 4-carboxymethylenebut-2-en-4-olide lactonohydrolase, encoded by (E_fasciculatus_M_contig5_14094_1) or (E_fasciculatus_M_contig93_18809_1) or (E_fasciculatus_M_contig39_11941_1) or (E_fasciculatus_M_contig146_3659_1) or (E_fasciculatus_M_contig39_11941_1 and E_fasciculatus_M_contig39_11942_1).
Subsystem: 3-chlorocatechol degradation I (ortho)

- 5-chloro-trans-dienelactone + H2O -> 5-chloromaleylacetate + H+ in the cytosol. RXN-9887, encoded by (E_fasciculatus_M_contig146_3659_1) or (E_fasciculatus_M_contig93_18809_1) or (E_fasciculatus_M_contig5_14094_1) or (E_fasciculatus_M_contig39_11941_1 and E_fasciculatus_M_contig39_11942_1) or (E_fasciculatus_M_contig39_11941_1).
Subsystem: 4,5-dichlorocatechol degradation

- 2,5-dichloro-trans-dienelactone + H2O -> 2,5-dichloromaleylacetate + H+ in the cytosol. 4-carboxymethylenebut-2-en-4-olide lactonohydrolase, encoded by (E_fasciculatus_M_contig39_11941_1 and E_fasciculatus_M_contig39_11942_1) or (E_fasciculatus_M_contig146_3659_1) or (E_fasciculatus_M_contig93_18809_1) or (E_fasciculatus_M_contig5_14094_1) or (E_fasciculatus_M_contig39_11941_1).
Subsystem: 3,4,6-trichlorocatechol degradation

- 2 H+ + 4-chlorosalicylate + dioxygen + NADH -> 4-chlorocatechol + CO2 + H2O + NAD+ in the cytosol. 4-chlorosalicylate monooxygenase, encoded by (E_fasciculatus_M_contig6_15364_1) or (E_fasciculatus_M_contig119_1952_1) or (E_fasciculatus_M_contig80_17789_1) or (E_fasciculatus_M_contig119_1951_1 and E_fasciculatus_M_contig119_1952_1) or (E_fasciculatus_M_contig55_14742_1).
- NADH + 2 H+ + 5-chlorosalicylate + dioxygen -> 4-chlorocatechol + H2O + CO2 + NAD+ in the cytosol. 5-chlorosalicylate 1-monooxygenase, encoded by (E_fasciculatus_M_contig6_15364_1) or (E_fasciculatus_M_contig80_17789_1) or (E_fasciculatus_M_contig119_1952_1) or (E_fasciculatus_M_contig119_1951_1 and E_fasciculatus_M_contig119_1952_1) or (E_fasciculatus_M_contig55_14742_1).
Subsystem: chlorosalicylate degradation

- UDP-N-acetyl-α-D-glucosamine + H2O -> N-acetyl-α-D-mannosamine + UDP + H+ in the cytosol. RXN-9987, encoded by E_fasciculatus_M_contig63_15819_1.
Subsystem: CMP-N-acetylneuraminate biosynthesis II (bacteria)

- preQ0 + 2 NADPH + 3 H+ -> preQ1 + 2 NADP+ in the cytosol. queuine:NADP+ oxidoreductase, encoded by E_fasciculatus_M_contig44_13155_1 and E_fasciculatus_M_contig44_13154_1.
- a guanine34 in tRNA + preQ1 -> guanine + a 7-aminomethyl-7-deazaguanosine34 in tRNA in the cytosol. Q-insertase, encoded by (E_fasciculatus_M_contig17_4901_1 and E_fasciculatus_M_contig153_4152_1) or (E_fasciculatus_M_contig4_12321_1) or (E_fasciculatus_M_contig4_12322_1) or (E_fasciculatus_M_contig153_4152_1) or (E_fasciculatus_M_contig4_12321_1 and E_fasciculatus_M_contig4_12322_1) or (E_fasciculatus_M_contig240_8076_1).
Subsystem: queuosine biosynthesis

- a guanine34 in tRNA + preQ1 -> guanine + a 7-aminomethyl-7-deazaguanosine34 in tRNA in the cytosol. Q-insertase, encoded by (E_fasciculatus_M_contig17_4901_1 and E_fasciculatus_M_contig153_4152_1) or (E_fasciculatus_M_contig4_12321_1) or (E_fasciculatus_M_contig4_12322_1) or (E_fasciculatus_M_contig153_4152_1) or (E_fasciculatus_M_contig4_12321_1 and E_fasciculatus_M_contig4_12322_1) or (E_fasciculatus_M_contig240_8076_1).
Subsystem: queuosine biosynthesis III (queuosine salvage)

- (1S,2R)-1-C-(indol-3-yl)glycerol 3-phosphate <-> indole + D-glyceraldehyde 3-phosphate in the cytosol. (1S,2R)-1-C-(indol-3-yl)glycerol 3-phosphate, encoded by (E_fasciculatus_M_contig297_9763_1) or (E_fasciculatus_M_contig36_11500_1) or (E_fasciculatus_M_contig72_16923_1 and E_fasciculatus_M_contig148_3747_1) or (E_fasciculatus_M_contig72_16922_1 and E_fasciculatus_M_contig148_3746_1).
Subsystem: DIBOA-glucoside biosynthesis

- taurine + 2-oxoglutarate + dioxygen -> H+ + sulfite + 2-aminoacetaldehyde + succinate + CO2 in the cytosol. Taurine, 2-oxoglutarate:O2 oxidoreductase (sulfite-forming), encoded by E_fasciculatus_M_contig4_12227_1.
Subsystem: taurine degradation IV

- H+ + methylglyoxal + NADPH -> hydroxyacetone + NADP+ in the cytosol. aldose reductase (methylglyoxal), encoded by (E_fasciculatus_M_contig44_13172_1) or (E_fasciculatus_M_contig90_18589_1) or (E_fasciculatus_M_contig2_6437_1) or (E_fasciculatus_M_contig62_15749_1) or (E_fasciculatus_M_contig44_13182_1) or (E_fasciculatus_M_contig126_2417_1 and E_fasciculatus_M_contig2_6437_1) or (E_fasciculatus_M_contig5_14043_1) or (E_fasciculatus_M_contig44_13172_1 and E_fasciculatus_M_contig44_13182_1) or (E_fasciculatus_M_contig126_2417_1).
Subsystem: detoxification of reactive carbonyls in chloroplasts

- H+ + methylglyoxal + NADPH -> hydroxyacetone + NADP+ in the cytosol. aldose reductase (methylglyoxal), encoded by (E_fasciculatus_M_contig44_13172_1) or (E_fasciculatus_M_contig90_18589_1) or (E_fasciculatus_M_contig2_6437_1) or (E_fasciculatus_M_contig62_15749_1) or (E_fasciculatus_M_contig44_13182_1) or (E_fasciculatus_M_contig126_2417_1 and E_fasciculatus_M_contig2_6437_1) or (E_fasciculatus_M_contig5_14043_1) or (E_fasciculatus_M_contig44_13172_1 and E_fasciculatus_M_contig44_13182_1) or (E_fasciculatus_M_contig126_2417_1).
Subsystem: methylglyoxal degradation III

- acetyl-CoA + a [carboxyl-carrier protein dimer]-N6-carboxybiotinyl-L-lysine -> malonyl-CoA + a [biotin carboxyl-carrier-protein dimer]-N6-biotinyl-L-lysine in the cytosol. RXN0-5055, encoded by (E_fasciculatus_M_contig53_14460_1) or (E_fasciculatus_M_contig65_16018_1) or (E_fasciculatus_M_contig131_2862_1) or (E_fasciculatus_M_contig739_17070_1 and E_fasciculatus_M_contig203_6731_1 and E_fasciculatus_M_contig203_6774_1) or (E_fasciculatus_M_contig161_4591_1) or (E_fasciculatus_M_contig140_3412_1) or (E_fasciculatus_M_contig419_12811_1 and E_fasciculatus_M_contig133_2915_1) or (E_fasciculatus_M_contig13_2594_1) or (E_fasciculatus_M_contig133_2916_1 and E_fasciculatus_M_contig140_3412_1) or (E_fasciculatus_M_contig133_2916_1) or (E_fasciculatus_M_contig203_6731_1 and E_fasciculatus_M_contig203_6774_1) or (E_fasciculatus_M_contig739_17070_1) or (E_fasciculatus_M_contig133_2916_1 and E_fasciculatus_M_contig419_12811_1 and E_fasciculatus_M_contig140_3412_1 and E_fasciculatus_M_contig133_2915_1) or (E_fasciculatus_M_contig43_12987_1) or (E_fasciculatus_M_contig255_8532_1) or (E_fasciculatus_M_contig38_11747_1) or (E_fasciculatus_M_contig84_18052_1).
Subsystem: candicidin biosynthesis

- a [lipoyl-carrier protein]-L-lysine + octanoate + ATP -> a [lipoyl-carrier protein] N6-octanoyl-L-lysine + AMP + diphosphate + H+ in the cytosol. RXN0-5098, encoded by (E_fasciculatus_M_contig65_16027_1) or (E_fasciculatus_M_contig63_15796_1) or (E_fasciculatus_M_contig41_12723_1) or (E_fasciculatus_M_contig105_1033_1) or (E_fasciculatus_M_contig208_6898_1 and E_fasciculatus_M_contig774_17362_1) or (E_fasciculatus_M_contig4_12422_1 and E_fasciculatus_M_contig93_18796_1) or (E_fasciculatus_M_contig44_13200_1 and E_fasciculatus_M_contig44_13198_1) or (E_fasciculatus_M_contig32_10722_1 and E_fasciculatus_M_contig469_13543_1 and E_fasciculatus_M_contig316_10590_1 and E_fasciculatus_M_contig81_17907_1 and E_fasciculatus_M_contig144_3564_1 and E_fasciculatus_M_contig469_13547_1) or (E_fasciculatus_M_contig706_16832_1).
- 2 S-adenosyl-L-methionine + a [lipoyl-carrier protein] N6-octanoyl-L-lysine + an [Fe-S] cluster scaffold protein carrying a [4Fe-4S]+2 cluster + 6 H+ + 2 a reduced ferredoxin [iron-sulfur] cluster -> a [lipoyl-carrier protein]-N6-[(R)-dihydrolipoyl]-L-lysine + 2 5'-deoxyadenosine + 2 L-methionine + an [Fe-S] cluster scaffold protein + 2 S2- + 4 Fe2+ + 2 an oxidized ferredoxin [iron-sulfur] cluster in the cytosol. LS, encoded by (E_fasciculatus_M_contig16_4403_1) or (E_fasciculatus_M_contig92_18714_1) or (E_fasciculatus_M_contig41_12723_1 and E_fasciculatus_M_contig63_15796_1) or (E_fasciculatus_M_contig41_12723_1) or (E_fasciculatus_M_contig63_15796_1) or (E_fasciculatus_M_contig10_660_1 and E_fasciculatus_M_contig10_699_1 and E_fasciculatus_M_contig10_698_1) or (E_fasciculatus_M_contig52_14391_1) or (E_fasciculatus_M_contig25_8401_1 and E_fasciculatus_M_contig18_5379_1 and E_fasciculatus_M_contig25_8418_1) or (E_fasciculatus_M_contig1_373_1) or (E_fasciculatus_M_contig25_8429_1) or (E_fasciculatus_M_contig25_8401_1) or (E_fasciculatus_M_contig10_660_1) or (E_fasciculatus_M_contig25_8418_1) or (E_fasciculatus_M_contig10_699_1 and E_fasciculatus_M_contig10_698_1) or (E_fasciculatus_M_contig18_5379_1) or (E_fasciculatus_M_contig10_699_1) or (E_fasciculatus_M_contig2_6305_1) or (E_fasciculatus_M_contig25_8429_1 and E_fasciculatus_M_contig25_8401_1 and E_fasciculatus_M_contig18_5379_1 and E_fasciculatus_M_contig25_8418_1) or (E_fasciculatus_M_contig93_18796_1).
Subsystem: lipoate biosynthesis and incorporation II

- carbamate + 2 H+ -> CO2 + ammonium in the cytosol. cyanase, no gene assigned.
Subsystem: cyanuric acid degradation I

- carbamate + 2 H+ -> CO2 + ammonium in the cytosol. cyanase, no gene assigned.
Subsystem: uracil degradation III

- carbamate + 2 H+ -> CO2 + ammonium in the cytosol. cyanase, no gene assigned.
Subsystem: cyanuric acid degradation II

- carbamate + 2 H+ -> CO2 + ammonium in the cytosol. cyanase, no gene assigned.
Subsystem: urea degradation I

- carbamate + 2 H+ -> CO2 + ammonium in the cytosol. cyanase, no gene assigned.
Subsystem: allantoin degradation IV (anaerobic)

- carbamate + 2 H+ -> CO2 + ammonium in the cytosol. cyanase, no gene assigned.
- hydrogencarbonate + H+ <-> CO2 + H2O in the cytosol. Carbonic acid hydro-lyase, encoded by (E_fasciculatus_M_contig23_7759_1) or (E_fasciculatus_M_contig14_3384_1 and E_fasciculatus_M_contig54_14591_1) or (E_fasciculatus_M_contig111_1520_1) or (E_fasciculatus_M_contig38_11753_1) or (E_fasciculatus_M_contig54_14591_1) or (E_fasciculatus_M_contig14_3384_1) or (E_fasciculatus_M_contig299_9801_1).
Subsystem: cyanate degradation

- a ubiquinone + sn-glycerol 3-phosphate -> a ubiquinol + glycerone phosphate in the cytosol. sn-glycerol 3-phosphate:ubiquinone oxidoreductase, encoded by (E_fasciculatus_M_contig21_7053_1) or (E_fasciculatus_M_contig42_12844_1) or (E_fasciculatus_M_contig42_12838_1) or (E_fasciculatus_M_contig158_4353_1) or (E_fasciculatus_M_contig158_4346_1).
Subsystem: glycerol-3-phosphate to cytochrome bo oxidase electron transfer

- succinate semialdehyde + NAD(P)+ + H2O -> NAD(P)H + succinate + 2 H+ in the cytosol. Succinate-semialdehyde:NAD+ oxidoreductase, encoded by (E_fasciculatus_M_contig16_4455_1) or (E_fasciculatus_M_contig101_789_1).
Subsystem: 4-aminobutanoate degradation III

- α-L-fucopyranose <-> β-L-fucopyranose in the cytosol. RXN0-5298, encoded by E_fasciculatus_M_contig20_6565_1.
Subsystem: fucose degradation

- α-L-fucopyranose <-> β-L-fucopyranose in the cytosol. RXN0-5298, encoded by E_fasciculatus_M_contig20_6565_1.
Subsystem: L-fucose degradation II

- a ubiquinone + NADH + H+ -> a ubiquinol + NAD+ in the cytosol. NADH dehydrogenase (ubiquinone), encoded by (E_fasciculatus_M_contig83_17980_1) or (E_fasciculatus_M_contig10_607_1) or (E_fasciculatus_M_contig152_4097_1) or (E_fasciculatus_M_contig13_2670_1) or (E_fasciculatus_M_contig51_14307_1) or (E_fasciculatus_M_contig135_3028_1) or (E_fasciculatus_M_contig53_14483_1) or (E_fasciculatus_M_contig68_16395_1) or (E_fasciculatus_M_contig150_3997_1) or (E_fasciculatus_M_contig78_17414_1) or (E_fasciculatus_M_contig19_5817_1) or (E_fasciculatus_M_contig28_9272_1) or (E_fasciculatus_M_contig59_15144_1) or (E_fasciculatus_M_contig58_15069_1) or (E_fasciculatus_M_contig473_13668_1) or (E_fasciculatus_M_contig473_13672_1) or (E_fasciculatus_M_contig53_14483_1 and E_fasciculatus_M_contig28_9272_1 and E_fasciculatus_M_contig19_5817_1) or (E_fasciculatus_M_contig41_12739_1) or (E_fasciculatus_M_contig189_5761_1) or (E_fasciculatus_M_contig473_13664_1) or (E_fasciculatus_M_contig14_3227_1) or (E_fasciculatus_M_contig85_18080_1 and E_fasciculatus_M_contig85_18081_1) or (E_fasciculatus_M_contig168_4855_1) or (E_fasciculatus_M_contig20_6570_1) or (E_fasciculatus_M_contig32_10644_1) or (E_fasciculatus_M_contig473_13667_1) or (E_fasciculatus_M_contig1_105_1).
Subsystem: NADH to cytochrome bo oxidase electron transfer II

- a ubiquinone + NADH + H+ -> a ubiquinol + NAD+ in the cytosol. NADH dehydrogenase (ubiquinone), encoded by (E_fasciculatus_M_contig83_17980_1) or (E_fasciculatus_M_contig10_607_1) or (E_fasciculatus_M_contig152_4097_1) or (E_fasciculatus_M_contig13_2670_1) or (E_fasciculatus_M_contig51_14307_1) or (E_fasciculatus_M_contig135_3028_1) or (E_fasciculatus_M_contig53_14483_1) or (E_fasciculatus_M_contig68_16395_1) or (E_fasciculatus_M_contig150_3997_1) or (E_fasciculatus_M_contig78_17414_1) or (E_fasciculatus_M_contig19_5817_1) or (E_fasciculatus_M_contig28_9272_1) or (E_fasciculatus_M_contig59_15144_1) or (E_fasciculatus_M_contig58_15069_1) or (E_fasciculatus_M_contig473_13668_1) or (E_fasciculatus_M_contig473_13672_1) or (E_fasciculatus_M_contig53_14483_1 and E_fasciculatus_M_contig28_9272_1 and E_fasciculatus_M_contig19_5817_1) or (E_fasciculatus_M_contig41_12739_1) or (E_fasciculatus_M_contig189_5761_1) or (E_fasciculatus_M_contig473_13664_1) or (E_fasciculatus_M_contig14_3227_1) or (E_fasciculatus_M_contig85_18080_1 and E_fasciculatus_M_contig85_18081_1) or (E_fasciculatus_M_contig168_4855_1) or (E_fasciculatus_M_contig20_6570_1) or (E_fasciculatus_M_contig32_10644_1) or (E_fasciculatus_M_contig473_13667_1) or (E_fasciculatus_M_contig1_105_1).
Subsystem: nitrate reduction VIIIb (dissimilatory)

- a ubiquinone + NADH + H+ -> a ubiquinol + NAD+ in the cytosol. NADH dehydrogenase (ubiquinone), encoded by (E_fasciculatus_M_contig83_17980_1) or (E_fasciculatus_M_contig10_607_1) or (E_fasciculatus_M_contig152_4097_1) or (E_fasciculatus_M_contig13_2670_1) or (E_fasciculatus_M_contig51_14307_1) or (E_fasciculatus_M_contig135_3028_1) or (E_fasciculatus_M_contig53_14483_1) or (E_fasciculatus_M_contig68_16395_1) or (E_fasciculatus_M_contig150_3997_1) or (E_fasciculatus_M_contig78_17414_1) or (E_fasciculatus_M_contig19_5817_1) or (E_fasciculatus_M_contig28_9272_1) or (E_fasciculatus_M_contig59_15144_1) or (E_fasciculatus_M_contig58_15069_1) or (E_fasciculatus_M_contig473_13668_1) or (E_fasciculatus_M_contig473_13672_1) or (E_fasciculatus_M_contig53_14483_1 and E_fasciculatus_M_contig28_9272_1 and E_fasciculatus_M_contig19_5817_1) or (E_fasciculatus_M_contig41_12739_1) or (E_fasciculatus_M_contig189_5761_1) or (E_fasciculatus_M_contig473_13664_1) or (E_fasciculatus_M_contig14_3227_1) or (E_fasciculatus_M_contig85_18080_1 and E_fasciculatus_M_contig85_18081_1) or (E_fasciculatus_M_contig168_4855_1) or (E_fasciculatus_M_contig20_6570_1) or (E_fasciculatus_M_contig32_10644_1) or (E_fasciculatus_M_contig473_13667_1) or (E_fasciculatus_M_contig1_105_1).
Subsystem: NADH to cytochrome bd oxidase electron transfer II

- prenyl diphosphate + an adenosine37 in tRNA -> N6-(3-methylbut-2-en-1-yl)-adenosine37 in tRNA + diphosphate in the cytosol. IPP transferase, encoded by E_fasciculatus_M_contig4_12347_1.
Subsystem: cis-zeatin biosynthesis

- 5-phospho-α-D-ribose 1,2-cyclic phosphate + H2O -> H+ + α-D-ribose 1,5-bisphosphate in the cytosol. phosphoribosyl 1,2-cyclic phosphodiesterase, encoded by (E_fasciculatus_M_contig40_12474_1) or (E_fasciculatus_M_contig4_12249_1).
Subsystem: methylphosphonate degradation I

- a ubiquinone + L-proline -> a ubiquinol + H+ + (S)-1-pyrroline-5-carboxylate in the cytosol. RXN0-7008, encoded by E_fasciculatus_M_contig30_10145_1.
Subsystem: proline to cytochrome bo oxidase electron transfer

- an octanoyl-[acp] + a [lipoyl-carrier protein]-L-lysine -> a [lipoyl-carrier protein] N6-octanoyl-L-lysine + a soluble [acyl-carrier protein] + H+ in the cytosol. LipB, encoded by (E_fasciculatus_M_contig93_18796_1) or (E_fasciculatus_M_contig4_12422_1) or (E_fasciculatus_M_contig265_8850_1) or (E_fasciculatus_M_contig5_14065_1) or (E_fasciculatus_M_contig113_1642_1) or (E_fasciculatus_M_contig4_12422_1 and E_fasciculatus_M_contig93_18796_1).
- 2 S-adenosyl-L-methionine + a [lipoyl-carrier protein] N6-octanoyl-L-lysine + an [Fe-S] cluster scaffold protein carrying a [4Fe-4S]+2 cluster + 6 H+ + 2 a reduced ferredoxin [iron-sulfur] cluster -> a [lipoyl-carrier protein]-N6-[(R)-dihydrolipoyl]-L-lysine + 2 5'-deoxyadenosine + 2 L-methionine + an [Fe-S] cluster scaffold protein + 2 S2- + 4 Fe2+ + 2 an oxidized ferredoxin [iron-sulfur] cluster in the cytosol. LS, encoded by (E_fasciculatus_M_contig16_4403_1) or (E_fasciculatus_M_contig92_18714_1) or (E_fasciculatus_M_contig41_12723_1 and E_fasciculatus_M_contig63_15796_1) or (E_fasciculatus_M_contig41_12723_1) or (E_fasciculatus_M_contig63_15796_1) or (E_fasciculatus_M_contig10_660_1 and E_fasciculatus_M_contig10_699_1 and E_fasciculatus_M_contig10_698_1) or (E_fasciculatus_M_contig52_14391_1) or (E_fasciculatus_M_contig25_8401_1 and E_fasciculatus_M_contig18_5379_1 and E_fasciculatus_M_contig25_8418_1) or (E_fasciculatus_M_contig1_373_1) or (E_fasciculatus_M_contig25_8429_1) or (E_fasciculatus_M_contig25_8401_1) or (E_fasciculatus_M_contig10_660_1) or (E_fasciculatus_M_contig25_8418_1) or (E_fasciculatus_M_contig10_699_1 and E_fasciculatus_M_contig10_698_1) or (E_fasciculatus_M_contig18_5379_1) or (E_fasciculatus_M_contig10_699_1) or (E_fasciculatus_M_contig2_6305_1) or (E_fasciculatus_M_contig25_8429_1 and E_fasciculatus_M_contig25_8401_1 and E_fasciculatus_M_contig18_5379_1 and E_fasciculatus_M_contig25_8418_1) or (E_fasciculatus_M_contig93_18796_1).
Subsystem: lipoate biosynthesis and incorporation I

- S-adenosyl-L-methionine + catechol -> guaiacol + S-adenosyl-L-homocysteine + H+ in the cytosol. catecho O-methyltransferase, encoded by (E_fasciculatus_M_contig79_17475_1) or (E_fasciculatus_M_contig126_2407_1 and E_fasciculatus_M_contig79_17475_1 and E_fasciculatus_M_contig713_16906_1 and E_fasciculatus_M_contig79_17473_1) or (E_fasciculatus_M_contig126_2407_1 and E_fasciculatus_M_contig713_16906_1) or (E_fasciculatus_M_contig79_17473_1).
Subsystem: guaiacol biosynthesis

- a 3,5,7,9,11,13,15-hepta-oxo-hexadecanoyl-[PKS-acp] + NADPH + H+ -> 9-hydroxy-3,5,7,11,13,15-hexaoxohexadecanoyl-[PKS-acp] + NADP+ in the cytosol. RXN1A0-6303, encoded by (E_fasciculatus_M_contig15_3880_1) or (E_fasciculatus_M_contig39_12065_1) or (E_fasciculatus_M_contig1_5_1) or (E_fasciculatus_M_contig62_15749_1) or (E_fasciculatus_M_contig18_5341_1) or (E_fasciculatus_M_contig44_13172_1 and E_fasciculatus_M_contig44_13182_1) or (E_fasciculatus_M_contig98_19092_1 and E_fasciculatus_M_contig36_11520_1) or (E_fasciculatus_M_contig90_18589_1).
Subsystem: actinorhodin biosynthesis

- all-trans-lycopene -> δ-carotene in the cytosol. rxn04772, encoded by E_fasciculatus_M_contig13_2756_1.
- δ-carotene -> α-carotene in the cytosol. rxn04771, encoded by E_fasciculatus_M_contig13_2756_1.
Subsystem: delta-carotene biosynthesis

- δ-carotene -> α-carotene in the cytosol. rxn04771, encoded by E_fasciculatus_M_contig13_2756_1.
Subsystem: lutein biosynthesis

- all-trans-lycopene -> γ-carotene in the cytosol. rxn03646, encoded by E_fasciculatus_M_contig13_2756_1.
Subsystem: okenone biosynthesis

- all-trans-lycopene -> γ-carotene in the cytosol. rxn03646, encoded by E_fasciculatus_M_contig13_2756_1.
Subsystem: chlorobactene biosynthesis

- all-trans-lycopene -> γ-carotene in the cytosol. rxn03646, encoded by E_fasciculatus_M_contig13_2756_1.
- γ-carotene -> β-carotene in the cytosol. rxn11574, encoded by E_fasciculatus_M_contig13_2756_1.
Subsystem: beta-carotene biosynthesis

- all-trans-lycopene -> γ-carotene in the cytosol. rxn03646, encoded by E_fasciculatus_M_contig13_2756_1.
- γ-carotene -> β-carotene in the cytosol. rxn11574, encoded by E_fasciculatus_M_contig13_2756_1.
Subsystem: isorenieratene biosynthesis I (actinobacteria)

- chlorophyllide a + phytyl diphosphate + H+ <-> chlorophyll a + diphosphate in the cytosol. chlorophyllide-a:phytyl-diphosphate phytyltransferase, encoded by E_fasciculatus_M_contig7_16529_1.
Subsystem: chlorophyll a biosynthesis III

- succinate [extracellular] + a plastoquinone [cytosol] -> fumarate [extracellular] + a plastoquinol [cytosol]. RXN1YI0-14, encoded by (E_fasciculatus_M_contig21_7019_1) or (E_fasciculatus_M_contig73_16992_1) or (E_fasciculatus_M_contig162_4638_1) or (E_fasciculatus_M_contig73_16993_1) or (E_fasciculatus_M_contig98_19075_1).
Subsystem: succinate to plastoquinol oxidase

- dephospho-lipid IVA (Brucella) + ATP -> ADP + lipid IVA (Brucella) + H+ in the cytosol. RXN2B4Q-53, encoded by E_fasciculatus_M_contig29_9615_1.
Subsystem: lipid IVA biosynthesis (2,3-diamino-2,3-dideoxy-D-glucopyranose-containing)

- lipid A disaccharide (H. pylori) + ATP -> lipid IVA (H. pylori) + ADP + H+ in the cytosol. RXN2DNV-3, encoded by E_fasciculatus_M_contig29_9615_1.
Subsystem: lipid IVA biosynthesis (H. pylori)

- 5-hydroxy-L-tryptophan + H+ -> serotonin + CO2 in the cytosol. 5-hydroxytryptophan decarboxylase, encoded by (E_fasciculatus_M_contig26_8627_1) or (E_fasciculatus_M_contig4_12423_1) or (E_fasciculatus_M_contig41_12728_1) or (E_fasciculatus_M_contig26_8626_1) or (E_fasciculatus_M_contig26_8626_1 and E_fasciculatus_M_contig26_8627_1) or (E_fasciculatus_M_contig104_965_1).
Subsystem: serotonin and melatonin biosynthesis

- S-adenosyl-L-methionine + zymosterol -> H+ + S-adenosyl-L-homocysteine + fecosterol in the cytosol. S-Adenosyl-L-methionine:zymosterol C-methyltransferase, encoded by (E_fasciculatus_M_contig31_10396_1) or (E_fasciculatus_M_contig31_10413_1) or (E_fasciculatus_M_contig31_10413_1 and E_fasciculatus_M_contig31_10396_1).
- episterol + dioxygen + 2 a ferrocytochrome b5 + 2 H+ -> ergosta-5,7,24(28)-trien-3β-ol + 2 H2O + 2 a ferricytochrome b5 in the cytosol. C-5 sterol desaturase, encoded by (E_fasciculatus_M_contig16_4405_1) or (E_fasciculatus_M_contig413_12785_1).
Subsystem: ergosterol biosynthesis I

- H+ + (4-hydroxyphenyl)acetaldehyde + NADH -> 4-tyrosol + NAD+ in the cytosol. 4-Hydroxyphenylethanol:NAD+ oxidoreductase, encoded by (E_fasciculatus_M_contig652_16094_1) or (E_fasciculatus_M_contig9_18537_1).
- L-tyrosine + H+ -> tyramine + CO2 in the cytosol. L-Tyrosine carboxy-lyase, encoded by (E_fasciculatus_M_contig41_12728_1) or (E_fasciculatus_M_contig4_12423_1) or (E_fasciculatus_M_contig26_8627_1) or (E_fasciculatus_M_contig26_8626_1) or (E_fasciculatus_M_contig26_8626_1 and E_fasciculatus_M_contig26_8627_1) or (E_fasciculatus_M_contig104_965_1).
Subsystem: salidroside biosynthesis

- H+ + L-dopa -> dopamine + CO2 in the cytosol. 3-Hydroxy-L-tyrosine carboxy-lyase, encoded by (E_fasciculatus_M_contig26_8627_1) or (E_fasciculatus_M_contig41_12728_1) or (E_fasciculatus_M_contig4_12423_1) or (E_fasciculatus_M_contig26_8626_1 and E_fasciculatus_M_contig26_8627_1) or (E_fasciculatus_M_contig104_965_1) or (E_fasciculatus_M_contig26_8626_1).
Subsystem: catecholamine biosynthesis

- H+ + L-dopa -> dopamine + CO2 in the cytosol. 3-Hydroxy-L-tyrosine carboxy-lyase, encoded by (E_fasciculatus_M_contig26_8627_1) or (E_fasciculatus_M_contig41_12728_1) or (E_fasciculatus_M_contig4_12423_1) or (E_fasciculatus_M_contig26_8626_1 and E_fasciculatus_M_contig26_8627_1) or (E_fasciculatus_M_contig104_965_1) or (E_fasciculatus_M_contig26_8626_1).
Subsystem: betaxanthin biosynthesis (via dopamine)

- H+ + L-dopa -> dopamine + CO2 in the cytosol. 3-Hydroxy-L-tyrosine carboxy-lyase, encoded by (E_fasciculatus_M_contig26_8627_1) or (E_fasciculatus_M_contig41_12728_1) or (E_fasciculatus_M_contig4_12423_1) or (E_fasciculatus_M_contig26_8626_1 and E_fasciculatus_M_contig26_8627_1) or (E_fasciculatus_M_contig104_965_1) or (E_fasciculatus_M_contig26_8626_1).
Subsystem: L-dopa degradation II (bacterial)

- H+ + L-dopa -> dopamine + CO2 in the cytosol. 3-Hydroxy-L-tyrosine carboxy-lyase, encoded by (E_fasciculatus_M_contig26_8627_1) or (E_fasciculatus_M_contig41_12728_1) or (E_fasciculatus_M_contig4_12423_1) or (E_fasciculatus_M_contig26_8626_1 and E_fasciculatus_M_contig26_8627_1) or (E_fasciculatus_M_contig104_965_1) or (E_fasciculatus_M_contig26_8626_1).
- S-adenosyl-L-methionine + dopamine -> H+ + S-adenosyl-L-homocysteine + 3-methoxytyramine in the cytosol. S-Adenosyl-L-methionine:catechol O-methyltransferase, encoded by (E_fasciculatus_M_contig126_2407_1 and E_fasciculatus_M_contig79_17475_1 and E_fasciculatus_M_contig713_16906_1 and E_fasciculatus_M_contig79_17473_1) or (E_fasciculatus_M_contig79_17475_1) or (E_fasciculatus_M_contig126_2407_1 and E_fasciculatus_M_contig713_16906_1) or (E_fasciculatus_M_contig79_17473_1).
Subsystem: betaxanthin biosynthesis

- acetaldehyde + H2O + NAD+ -> acetate + NADH + 2 H+ in the cytosol. aldehyde dehydrogenase (NAD+), encoded by (E_fasciculatus_M_contig154_4175_1) or (E_fasciculatus_M_contig37_11620_1) or (E_fasciculatus_M_contig153_4142_1) or (E_fasciculatus_M_contig43_12987_1) or (E_fasciculatus_M_contig32_10662_1) or (E_fasciculatus_M_contig13_2594_1) or (E_fasciculatus_M_contig83_18022_1) or (E_fasciculatus_M_contig16_4455_1) or (E_fasciculatus_M_contig78_17369_1) or (E_fasciculatus_M_contig7_16706_1) or (E_fasciculatus_M_contig153_4142_1 and E_fasciculatus_M_contig32_10662_1) or (E_fasciculatus_M_contig53_14460_1).
Subsystem: hypotaurine degradation

- 4,4-dimethyl-5-α-cholesta-8,14,24-trien-3-β-ol + NADPH + H+ -> 14-demethyllanosterol + NADP+ in the cytosol. 14-demethyllanosterol Δ14 reductase, encoded by (E_fasciculatus_M_contig152_4106_1) or (E_fasciculatus_M_contig16_4448_1).
Subsystem: sterol biosynthesis (methylotrophs)

- (7E,9E,11Z,14Z,18R,16E)-(5S,6S)-5,6-epoxyicosa-15-hydroxy-7,9,11,14,18-pentaenoate + H2O -> resolvin E1 in the cytosol. RXN66-496, encoded by (E_fasciculatus_M_contig150_4004_1) or (E_fasciculatus_M_contig4_12347_1).
Subsystem: aspirin triggered resolvin E biosynthesis

- L-phenylalanine + dioxygen + a 5,6,7,8-tetrahydropteridine -> L-tyrosine + a 4a-hydroxytetrahydropteridine in the cytosol. phenylalanine 4-monooxygenase, encoded by E_fasciculatus_M_contig159_4375_1.
Subsystem: L-phenylalanine degradation I (aerobic)

- L-phenylalanine + dioxygen + a 5,6,7,8-tetrahydropteridine -> L-tyrosine + a 4a-hydroxytetrahydropteridine in the cytosol. phenylalanine 4-monooxygenase, encoded by E_fasciculatus_M_contig159_4375_1.
Subsystem: L-tyrosine biosynthesis IV

- NADPH + dioxygen + (S)-nicotine -> trans-(S)-nicotine N1'-oxide + NADP+ + H2O in the cytosol. RXN66-81, encoded by (E_fasciculatus_M_contig130_2801_1) or (E_fasciculatus_M_contig26_8649_1) or (E_fasciculatus_M_contig185_5594_1) or (E_fasciculatus_M_contig6_15272_1) or (E_fasciculatus_M_contig39_12026_1) or (E_fasciculatus_M_contig39_12026_1 and E_fasciculatus_M_contig6_15272_1) or (E_fasciculatus_M_contig17_4952_1) or (E_fasciculatus_M_contig40_12536_1) or (E_fasciculatus_M_contig130_2800_1).
Subsystem: nicotine degradation IV

- 3,4-dihydroxyphenylacetaldehyde + NAD+ + H2O -> 2 H+ + NADH + (3,4-dihydroxyphenyl)acetate in the cytosol. 3,4-Dihydroxyphenylacetaldehyde:NAD+ oxidoreductase, encoded by (E_fasciculatus_M_contig43_12987_1) or (E_fasciculatus_M_contig13_2594_1) or (E_fasciculatus_M_contig153_4142_1 and E_fasciculatus_M_contig32_10662_1) or (E_fasciculatus_M_contig37_11620_1) or (E_fasciculatus_M_contig53_14460_1) or (E_fasciculatus_M_contig154_4175_1).
Subsystem: aromatic biogenic amine degradation (bacteria)

- dioxygen + H+ + (indol-3-yl)pyruvate + NADPH -> (indol-3-yl)acetate + CO2 + NADP+ + H2O in the cytosol. indole-3-pyruvate monooxygenase, encoded by E_fasciculatus_M_contig130_2800_1.
Subsystem: indole-3-acetate biosynthesis I

- dioxygen + L-tryptophan -> (indol-3-yl)acetamide + H2O + CO2 in the cytosol. L-Tryptophan:oxygen 2-oxidoreductase(decarboxylating), encoded by E_fasciculatus_M_contig513_14330_1 and E_fasciculatus_M_contig453_13388_1.
- (indol-3-yl)acetamide + H2O -> ammonium + (indol-3-yl)acetate in the cytosol. Indole-3-acetamide amidohydrolase, encoded by (E_fasciculatus_M_contig8_17732_1) or (E_fasciculatus_M_contig1_34_1) or (E_fasciculatus_M_contig41_12671_1).
Subsystem: indole-3-acetate biosynthesis III (bacteria)

- (indol-3-yl)acetamide + H2O -> ammonium + (indol-3-yl)acetate in the cytosol. Indole-3-acetamide amidohydrolase, encoded by (E_fasciculatus_M_contig8_17732_1) or (E_fasciculatus_M_contig1_34_1) or (E_fasciculatus_M_contig41_12671_1).
Subsystem: indole-3-acetate biosynthesis IV (bacteria)

- a very-long-chain fatty alcohol + a long-chain fatty acyl-CoA -> coenzyme A + a very-long-chain alcohol--long-chain acyl wax ester in the cytosol. RXNQT-4193, encoded by (E_fasciculatus_M_contig11_1386_1) or (E_fasciculatus_M_contig11_1409_1) or (E_fasciculatus_M_contig122_2268_1) or (E_fasciculatus_M_contig4_12244_1 and E_fasciculatus_M_contig4_12243_1) or (E_fasciculatus_M_contig69_16452_1) or (E_fasciculatus_M_contig94_18822_1) or (E_fasciculatus_M_contig11_1391_1).
Subsystem: cuticular wax biosynthesis

- methylsalicylate + H2O -> H+ + salicylate + methanol in the cytosol. RXNQT-4366, encoded by (E_fasciculatus_M_contig99_19109_1) or (E_fasciculatus_M_contig1_93_1).
Subsystem: superpathway of methylsalicylate metabolism